One subsystem of EMBL GEMs Virgibacillus pantothenticus DSM 26, a genome-scale metabolic model of Virgibacillus pantothenticus DSM 26: 48 reactions and 1 gene.
The model file names no subsystems; reactions are grouped by the subsystem or pathway that their identifiers have in BiGG, VMH, KEGG or MetaCyc, so a group may be only a fragment of its pathway.

- 2',3'-Cyclic AMP [extracellular space] <=> 2',3'-Cyclic AMP [periplasm]. 23cAMP transport via diffusion (extracellular to periplasm), no gene assigned.
- 2',3'-Cyclic CMP [extracellular space] <=> 2',3'-Cyclic CMP [periplasm]. 23cCMP transport via diffusion (extracellular to periplasm), no gene assigned.
- 2',3'-Cyclic GMP [extracellular space] <=> 2',3'-Cyclic GMP [periplasm]. 23cGMP transport via diffusion (extracellular to periplasm), no gene assigned.
- 2',3'-Cyclic UMP [extracellular space] <=> 2',3'-Cyclic UMP [periplasm]. 23cUMP transport via diffusion (extracellular to periplasm), no gene assigned.
- L-alanine-D-glutamate-meso-2,6-diaminoheptanedioate [extracellular space] <=> L-alanine-D-glutamate-meso-2,6-diaminoheptanedioate [periplasm]. LalaDgluMdap (tripeptide) transport via diffusion (extracellular to periplasm), no gene assigned.
- N-Acetyl-D-glucosamine [extracellular space] <=> N-Acetyl-D-glucosamine [periplasm]. N-Acetyl-D-glucosamine transport via diffusion (extracellular to periplasm), no gene assigned.
- N-Acetyl-D-glucosamine(anhydrous)N-Acetylmuramic acid [extracellular space] <=> N-Acetyl-D-glucosamine(anhydrous)N-Acetylmuramic acid [periplasm]. GlcNAc-anhMurNAc transport via diffusion (extracellular to periplasm), no gene assigned.
- L-Aspartate [extracellular space] <=> L-Aspartate [periplasm]. L-aspartate transport via diffusion (extracellular to periplasm), no gene assigned.
- Cadmium [extracellular space] <=> Cadmium [periplasm]. Cadmium (Cd+2) transport via diffusion (extracellular to periplasm), no gene assigned.
- Cys-Gly [extracellular space] <=> Cys-Gly [periplasm]. L-Cysteinylglycine transport via diffusion (extracellular to periplasm), no gene assigned.
- L-Carnitine [extracellular space] <=> L-Carnitine [periplasm]. L-carnitine transport via diffusion (extracellular to periplasm), no gene assigned.
- Cytosine [extracellular space] <=> Cytosine [periplasm]. Cytosine transport via diffusion (extracellular to periplasm), no gene assigned.
- Cu2+ [extracellular space] <=> Cu2+ [periplasm]. Copper (Cu+2) transport via diffusion (extracellular to periplasm), no gene assigned.
- L-Cysteine [extracellular space] <=> L-Cysteine [periplasm]. L-cysteine transport via diffusion (extracellular to periplasm), no gene assigned.
- D-Alanine [extracellular space] <=> D-Alanine [periplasm]. D-Alanine transport via diffusion (extracellular to periplasm), no gene assigned.
- DAMP [extracellular space] <=> DAMP [periplasm]. DAMP transport via diffusion (extracellular to periplasm), no gene assigned.
- Decanoate (n-C10:0) [extracellular space] <=> Decanoate (n-C10:0) [periplasm]. Decanoate transport via diffusion (extracellular to periplasm), no gene assigned.
- DCMP [extracellular space] <=> DCMP [periplasm]. DCMP transport via diffusion (extracellular to periplasm), no gene assigned.
- D-Fructose [extracellular space] <=> D-Fructose [periplasm]. D-fructose transport via diffusion (extracellular to periplasm), no gene assigned.
- Sn-Glycero-3-phosphoethanolamine [extracellular space] <=> Sn-Glycero-3-phosphoethanolamine [periplasm]. Glycero-3-phosphoethanolamine transport via diffusion (extracellular to periplasm), no gene assigned.
- D-Galactose [extracellular space] <=> D-Galactose [periplasm]. D-galactose transport via diffusion (extracellular to periplasm), no gene assigned.
- Gamma-butyrobetaine [extracellular space] <=> Gamma-butyrobetaine [periplasm]. Gamma-butyrobetaine transport via diffusion (extracellular to periplasm), no gene assigned.
- Glycerol 3-phosphate [extracellular space] <=> Glycerol 3-phosphate [periplasm]. Glycerol-3-phosphate transport via diffusion (extracellular to periplasm), no gene assigned.
- Guanosine [extracellular space] <=> Guanosine [periplasm]. Guanosine transport via diffusion (extracellular to periplasm), no gene assigned.
- H2O [extracellular space] <=> H2O [periplasm]. H2O transport via diffusion (extracellular to periplasm), encoded by KBP50_RS11365 [WP_050352453_1] (can also be spontaneous).
- Hydrogen sulfide [extracellular space] <=> Hydrogen sulfide [periplasm]. H2s transport via diffusion (extracellular to periplasm), no gene assigned.
- Indole [extracellular space] <=> Indole [periplasm]. Indole transport via diffusion (extracellular to periplasm), no gene assigned.
- L-alanine-L-glutamate [extracellular space] <=> L-alanine-L-glutamate [periplasm]. L-alanyl-L-glutamate transport via diffusion (extracellular to periplasm), no gene assigned.
- L-Lysine [extracellular space] <=> L-Lysine [periplasm]. L-lysine transport via diffusion (extracellular to periplasm), no gene assigned.
- Melibiose [extracellular space] <=> Melibiose [periplasm]. Melibiose transport via diffusion (extracellular to periplasm), no gene assigned.
- Magnesium [extracellular space] <=> Magnesium [periplasm]. Magnesium (Mg+2) transport via diffusion (extracellular to periplasm), no gene assigned.
- Mn2+ [extracellular space] <=> Mn2+ [periplasm]. Manganese (Mn+2) transport via diffusion (extracellular to periplasm), no gene assigned.
- Ammonium [extracellular space] <=> Ammonium [periplasm]. Ammonia transport via diffusion (extracellular to periplasm), spontaneous (no gene).
- Octanoate (n-C8:0) [extracellular space] <=> Octanoate (n-C8:0) [periplasm]. Octanoate transport via diffusion (extracellular to periplasm), no gene assigned.
- Ornithine [extracellular space] <=> Ornithine [periplasm]. Ornithine transport via diffusion (extracellular to periplasm), no gene assigned.
- Phosphate [extracellular space] <=> Phosphate [periplasm]. Phosphate transport via diffusion (extracellular to periplasm), no gene assigned.
- (R)-Pantothenate [extracellular space] <=> (R)-Pantothenate [periplasm]. Pantothenate transport via diffusion (extracellular to periplasm), no gene assigned.
- Propionate (n-C3:0) [extracellular space] <=> Propionate (n-C3:0) [periplasm]. Propionate transport via diffusion, no gene assigned.
- L-Prolinylglycine [extracellular space] <=> L-Prolinylglycine [periplasm]. L-Prolinylglycine transport via diffusion (extracellular to periplasm), no gene assigned.
- Putrescine [extracellular space] <=> Putrescine [periplasm]. Putrescine transport via diffusion (extracellular to periplasm), no gene assigned.
- Pyruvate [extracellular space] <=> Pyruvate [periplasm]. Pyruvate transport via diffusion (extracellular to periplasm), no gene assigned.
- D-Ribose [extracellular space] <=> D-Ribose [periplasm]. Ribose transport via diffusion (extracellular to periplasm), no gene assigned.
- Succinate [extracellular space] <=> Succinate [periplasm]. Succinate transport via diffusion (extracellular to periplasm), no gene assigned.
- Sucrose [extracellular space] <=> Sucrose [periplasm]. Sucrose transport transport via diffusion (extracellular to periplasm), no gene assigned.
- Trehalose [extracellular space] <=> Trehalose [periplasm]. Trehalose transport via diffusion (extracellular to periplasm), no gene assigned.
- UMP [extracellular space] <=> UMP [periplasm]. UMP transport via diffusion (extracellular to periplasm), no gene assigned.
- Uracil [extracellular space] <=> Uracil [periplasm]. Uracil transport via diffusion (extracellular to periplasm), no gene assigned.
- L-Xylulose [extracellular space] <=> L-Xylulose [periplasm]. L-xylulose transport via diffusion (extracellular to periplasm), no gene assigned.

Subsystem: Transport, Outer Membrane Porin